EMBL GEMs Rhodopirellula sallentina SM41: genome-scale metabolic model of Rhodopirellula sallentina SM41
Built automatically with CarveMe from the RefSeq genome (Machado et al. 2018, PMID 30192979).

The model has 1483 reactions, 1058 metabolites and 702 genes. Metabolites by compartment: cytosol 799, periplasm 134, extracellular space 125.
The model file names no subsystems; reactions are grouped by the subsystem or pathway that their identifiers have in BiGG, VMH, KEGG or MetaCyc, so a group may be only a fragment of its pathway.

Subsystems (reactions, genes):
- Glycerophospholipid metabolism: 153, 18
- Exchange and demand reactions: 126, 0
- Cell Envelope Biosynthesis: 102, 32
- Cofactor and Prosthetic Group Biosynthesis: 99, 95
- Alternate Carbon Metabolism: 91, 87
- Nucleotide Salvage Pathway: 84, 51
- Transport, Inner Membrane: 83, 26
- Transport: 54, 43
- Membrane Lipid Metabolism: 53, 22
- Transport, extracellular: 36, 25
- Arginine and proline metabolism: 32, 30
- Transport, Outer Membrane Porin: 27, 1
- Glycolysis / Gluconeogenesis: 25, 37
- Reactions with no subsystem: 24, 13
- Purine and Pyrimidine Biosynthesis: 23, 23
- Inorganic Ion Transport and Metabolism: 23, 20
- Tyrosine, Tryptophan, and Phenylalanine Metabolism: 20, 25
- Oxidative Phosphorylation: 19, 18
- Methionine Metabolism: 18, 10
- Valine, leucine, and isoleucine metabolism: 16, 12
- Cysteine Metabolism: 14, 21
- Folate Metabolism: 14, 15
- Threonine and Lysine Metabolism: 14, 14
- Pentose phosphate pathway: 13, 14
- Vitamins and Cofactor Biosynthesis: 12, 10
- Nitrogen metabolism: 12, 10
- Pyruvate metabolism: 11, 17
- Citric Acid Cycle: 11, 16
- Histidine metabolism: 11, 11
- Membrane Metabolism: 11, 1
- Lipopolysaccharide Biosynthesis / Recycling: 11, 11
- Glycine and Serine Metabolism: 10, 11
- Carbohydrates and related molecules: 8, 4
- 4 hydroxyphenylacetate catabolism: 7, 3
- Alanine and Aspartate Metabolism: 7, 11
- Amino acids and related molecules: 7, 6
- Transport, Outer Membrane: 6, 2
- Lysine metabolism: 6, 6
- Energy Metabolism: 6, 4
- Fatty acid activation: 6, 2
- Xylan Metabolism: 6, 2
- Glutamate metabolism: 6, 8
- NAD Metabolism: 6, 5
- TCA cycle: 5, 4
- Murein Recycling: 4, 5
- Pentose and glucuronate interconversions: 4, 3
- Lipids: 4, 2
- Nucleotides: 4, 4
- Sulfur metabolism: 4, 4
- Methylglyoxal Metabolism: 4, 3
- Fatty Acid Metabolism: 4, 0
- Central Metabolism: 4, 6
- Glycine, serine, alanine, and threonine metabolism: 4, 4
- Anaplerotic Reactions: 4, 5
- Glycolysis: 3, 1
- Fatty Acid Degradation: 3, 3
- Riboflavin metabolism: 3, 3
- Amino Acid Metabolism: 3, 4
- Glycine, serine and threonine metabolism: 3, 2
- Other Amino Acid Metabolism: 3, 2
- Pyrimidine metabolism: 3, 3
- Folate biosynthesis: 3, 3
- Polyprenyl Metabolism: 3, 2
- Fructose and mannose metabolism: 3, 4
- Glyoxylate and dicarboxylate metabolism: 3, 4
- Phosphate and sulfur: 3, 2
- Membrane bioenergetics: 3, 2
- Galactose metabolism: 3, 2
- Glyoxylate Metabolism: 3, 1
- Mannan Metabolism: 3, 1
- Nucleotide Metabolism: 2, 2
- Thiamine metabolism: 2, 1
- Coenzymes and prosthetic groups: 2, 2
- Glycerolipid metabolism: 2, 4
- Redox Metabolism: 2, 2
- Starch and sucrose metabolism: 2, 2
- Butanoate metabolism: 2, 4
- cyanophycin metabolism: 2, 2
- Respiratory chain: 2, 3
- Glucan Metabolism: 2, 2
- Glutathione metabolism: 2, 2
- Laminarine Metabolism: 2, 2
- Biomass and maintenance functions: 2, 3
- Gluconeogenesis: 2, 2
- Respiration: 2, 2
- Benzoate degradation: 1, 1
- Urea cycle and metabolism of amino groups: 1, 1
- Aminosugars metabolism: 1, 0
- Murein Biosynthesis: 1, 0
- Purine metabolism (De novo): 1, 2
- Cellulose Metabolism: 1, 0
- Transport, ABC system: 1, 0
- Alternate Carbon and Nitrogen source, Amines and Polyamines Metabolism: 1, 1
- Tetrahydrobiopterin: 1, 1
- Aromatic Compounds Degradation, B Ketoadipate pathway: 1, 0
- Pyrimidine catabolism: 1, 2
- One carbon pool by folate: 1, 1
- Tyrosine metabolism: 1, 1
- Citrate cycle (TCA cycle): 1, 1
- Channel-type facilitator: 1, 3
- ATP-driven transport: 1, 1
- 1 2 Propanediol Catabolism: 1, 1
- Nicotinate and nicotinamide metabolism: 1, 1
- Purine metabolism: 1, 1
- Other: 1, 0
- Nitrite metabolism: 1, 1
- Photorespiration/Glyoxylate Degredation: 1, 0
- Aromatic Acid Breakdown: 1, 1
- Homogentisate Pathway: 1, 0
- Propanoate metabolism: 1, 2
- Nucleotides and nucleic acids: 1, 1
- Vitamin B6 metabolism: 1, 1
- Pyridoxine Metabolism: 1, 1
- Secondary transporters: 1, 1
- Glycogen and sucrose metabolism: 1, 1
- Oxidoreduction of electron transfer metabolites: 1, 1
- SUCC transport: 1, 1
- Sulfur Cysteine and methionine metabolism: 1, 1
- Lipopolysaccharide biosynthesis: 1, 0
- Cofactor and Prosthetic Group Metabolism: 1, 8
- Tryptophan metabolism: 1, 2
- Aminosugar metabolism: 1, 1

Biomass reaction Biomass reaction: 0.000215957 10-Formyltetrahydrofolate + 0.497466 L-Alanine + 0.000215957 S-Adenosyl-L-methionine + 0.286451 L-Arginine + 0.233442 L-Asparagine + 0.233442 L-Aspartate + 52.4155 ATP + 0.00504062 Calcium + 0.00504062 Chloride + 0.000557809 Coenzyme A + 9.68419e-05 Co2+ + 0.129292 CTP + 0.000686609 Cu2+ + 0.0886878 L-Cysteine + 0.0253397 DATP + 0.0261638 DCTP + 0.0261638 DGTP + 0.0253397 DTTP + 0.000215957 Flavin adenine dinucleotide oxidized + 0.00650293 Fe2+ + 0.00756142 Fe3+ + 0.254849 L-Glutamine + 0.254849 L-Glutamate + 0.59329 Glycine + 0.208303 GTP + 47.0666 H2O + 0.0917461 L-Histidine + 0.281354 L-Isoleucine + 0.189029 Potassium + 0.436303 L-Leucine + 0.332324 L-Lysine + 0.148832 L-Methionine + 0.00840103 Magnesium + 0.000215957 5,10-Methylenetetrahydrofolate + 0.000669178 Mn2+ + 9.68419e-05 Menaquinol 8 + 0.00177318 Nicotinamide adenine dinucleotide + 0.000432883 Nicotinamide adenine dinucleotide phosphate + 0.179414 L-Phenylalanine + 0.214074 L-Proline + 0.000215957 Pyridoxal 5'-phosphate + 0.000215957 Riboflavin + 0.208977 L-Serine + 0.004201 Sulfate + 0.000215957 5,6,7,8-Tetrahydrofolate + 0.000215957 Thiamine diphosphate + 0.245675 L-Threonine + 0.0550478 L-Tryptophan + 0.133541 L-Tyrosine + 0.0968419 Undecaprenyl-diphospho-N-acetylmuramoyl-(N-acetylglucosamine)-L-ala-D-glu-meso-2,6-diaminopimeloyl-D-ala-D-ala + 0.139553 UTP + 0.409798 L-Valine + 0.000330231 Zinc => 52.2462 ADP + 52.2462 H+ + 52.242 Phosphate + 0.749462 Diphosphate